Organism: Marmota monax. Proteins placed by automatic annotation (unreviewed entries).

Member: 1-acylglycerophosphocholine O-acyltransferase (EC 2.3.1.23); 1-acylglycerol-3-phosphate O-acyltransferase (EC 2.3.1.51); 1-alkylglycerophosphocholine O-acetyltransferase (EC 2.3.1.67); plasmalogen synthase (EC 2.3.1.25). Genes: MONAX_5E012584 (A0A5E4A5V8)
  a 1-acyl-sn-glycero-3-phosphocholine + an acyl-CoA = a 1,2-diacyl-sn-glycero-3-phosphocholine + CoA [RHEA:12937]
  1-hexadecanoyl-sn-glycero-3-phosphocholine + (9Z)-octadecenoyl-CoA = 1-hexadecanoyl-2-(9Z-octadecenoyl)-sn-glycero-3-phosphocholine + CoA [RHEA:35991]
  a 1-acyl-sn-glycero-3-phosphate + an acyl-CoA = a 1,2-diacyl-sn-glycero-3-phosphate + CoA [RHEA:19709]
  a 1-O-alkyl-sn-glycero-3-phosphocholine + acetyl-CoA = a 1-O-alkyl-2-acetyl-sn-glycero-3-phosphocholine + CoA [RHEA:18461]
  1-O-hexadecyl-sn-glycero-3-phosphocholine + acetyl-CoA = 1-O-hexadecyl-2-acetyl-sn-glycero-3-phosphocholine + CoA [RHEA:37719]
  1-hexadecanoyl-sn-glycero-3-phosphocholine + acetyl-CoA = 1-hexadecanoyl-2-acetyl-sn-glycero-3-phosphocholine + CoA [RHEA:37703]
  a 1-O-(1Z-alkenyl)-sn-glycero-3-phosphocholine + an acyl-CoA = a 1-O-(1Z-alkenyl)-2-acyl-sn-glycero-3-phosphocholine + CoA [RHEA:10344]
  1-hexadecanoyl-sn-glycero-3-phosphate + (9Z)-octadecenoyl-CoA = 1-hexadecanoyl-2-(9Z-octadecenoyl)-sn-glycero-3-phosphate + CoA [RHEA:33187]
  1-(9Z-octadecenoyl)-sn-glycero-3-phosphate + (9Z)-octadecenoyl-CoA = 1,2-di-(9Z-octadecenoyl)-sn-glycero-3-phosphate + CoA [RHEA:37131]
  1-heptadecanoyl-sn-glycero-3-phosphate + (9Z)-octadecenoyl-CoA = 1-heptadecanoyl-2-(9Z)-octadecenoyl-sn-glycero-3-phosphate + CoA [RHEA:37151]
  nonadecanoyl-CoA + 1-(9Z-octadecenoyl)-sn-glycero-3-phosphate = 1-(9Z)-octadecenoyl-2-nonadecanoyl-sn-glycero-3-phosphate + CoA [RHEA:37595]
  1-(9Z-octadecenoyl)-sn-glycero-3-phosphate + (9Z,12Z)-octadecadienoyl-CoA = 1-(9Z)-octadecenoyl-2-(9Z,12Z)-octadecadienoyl-sn-glycero-3-phosphate + CoA [RHEA:37159]
  pentadecanoyl-CoA + 1-(9Z-octadecenoyl)-sn-glycero-3-phosphate = 1-(9Z)-octadecenoyl-2-pentadecanoyl-sn-glycero-3-phosphate + CoA [RHEA:37175]
  1-(9Z-octadecenoyl)-sn-glycero-3-phosphate + hexadecanoyl-CoA = 1-(9Z)-octadecenoyl-2-hexadecanoyl-sn-glycero-3-phosphate + CoA [RHEA:37143]
  heptadecanoyl-CoA + 1-(9Z-octadecenoyl)-sn-glycero-3-phosphate = 1-(9Z)-octadecenoyl-2-heptadecanoyl-sn-glycero-3-phosphate + CoA [RHEA:37155]
  1-octadecanoyl-sn-glycero-3-phosphocholine + acetyl-CoA = 1-octadecanoyl-2-acetyl-sn-glycero-3-phosphocholine + CoA [RHEA:37707]
  1-O-octadecyl-sn-glycero-3-phosphocholine + (5Z,8Z,11Z,14Z)-eicosatetraenoyl-CoA = 1-O-octadecyl-2-(5Z,8Z,11Z,14Z)-eicosatetraenoyl-sn-glycero-3-phosphocholine + CoA [RHEA:37747]
  a 1-O-(1Z-alkenyl)-sn-glycero-3-phosphocholine + acetyl-CoA = 1-O-(1Z)-alkenyl-2-acetyl-sn-glycero-3-phosphocholine + CoA [RHEA:37711]
  1-O-octadecyl-sn-glycero-3-phosphocholine + acetyl-CoA = 1-O-octadecyl-2-acetyl-sn-glycero-3-phosphocholine + CoA [RHEA:37699]
  1-(9Z-octadecenoyl)-sn-glycero-3-phosphate + tetradecanoyl-CoA = 1-(9Z)-octadecenoyl-2-tetradecanoyl-sn-glycero-3-phosphate + CoA [RHEA:37171]
  1-octadecanoyl-sn-glycero-3-phosphate + (9Z)-octadecenoyl-CoA = 1-octadecanoyl-2-(9Z-octadecenoyl)-sn-glycero-3-phosphate + CoA [RHEA:37163]
Member: phosphatidate phosphatase (EC 3.1.3.4); diacylglycerol diphosphate phosphatase (EC 3.6.1.75). Genes: MONAX_5E024259 (A0A5E4AS65)
  a 1,2-diacyl-sn-glycero-3-phosphate + H2O = a 1,2-diacyl-sn-glycerol + phosphate [RHEA:27429]
  a 1,2-diacyl-sn-glycerol 3-diphosphate + H2O = a 1,2-diacyl-sn-glycero-3-phosphate + phosphate + H(+) [RHEA:27449]
  1-(9Z-octadecenoyl)-sn-glycero-3-phosphate + H2O = 1-(9Z-octadecenoyl)-sn-glycerol + phosphate [RHEA:39835]
  1,2-dioctanoyl-sn-glycero-3-phosphate + H2O = 1,2-dioctanoyl-sn-glycerol + phosphate [RHEA:42860]
  1,2-dioctanoyl-sn-glycero-3-diphosphate + H2O = 1,2-dioctanoyl-sn-glycero-3-phosphate + phosphate + H(+) [RHEA:42856]
Member: phosphatidate phosphatase (EC 3.1.3.4); diacylglycerol diphosphate phosphatase (EC 3.6.1.75); 2-lysophosphatidate phosphatase (EC 3.1.3.106). Genes: MONAX_5E031135 (A0A5E4AP97)
  a 1,2-diacyl-sn-glycero-3-phosphate + H2O = a 1,2-diacyl-sn-glycerol + phosphate [RHEA:27429]
  sphing-4-enine 1-phosphate + H2O = sphing-4-enine + phosphate [RHEA:27518]
  N-(9Z-octadecenoyl)-ethanolamine phosphate + H2O = N-(9Z-octadecenoyl) ethanolamine + phosphate [RHEA:62160]
  (9Z)-octadecenoyl-sn-glycero-3-phosphate + H2O = (9Z-octadecenoyl)-glycerol + phosphate [RHEA:50884]
  an N-acylsphing-4-enine 1-phosphate + H2O = an N-acylsphing-4-enine + phosphate [RHEA:33743]
  N-(octanoyl)-sphing-4-enine-1-phosphate + H2O = N-octanoylsphing-4-enine + phosphate [RHEA:62040]
  a monoacyl-sn-glycero-3-phosphate + H2O = a monoacylglycerol + phosphate [RHEA:46736]
  1,2-dihexadecanoyl-sn-glycero-3-phosphate + H2O = 1,2-dihexadecanoyl-sn-glycerol + phosphate [RHEA:43236]
  1,2-di-(9Z-octadecenoyl)-sn-glycero-3-phosphate + H2O = 1,2-di-(9Z-octadecenoyl)-sn-glycerol + phosphate [RHEA:43244]
  1-(9Z-octadecenoyl)-sn-glycero-3-phosphate + H2O = 1-(9Z-octadecenoyl)-sn-glycerol + phosphate [RHEA:39835]
  a 1,2-diacyl-sn-glycerol 3-diphosphate + H2O = a 1,2-diacyl-sn-glycero-3-phosphate + phosphate + H(+) [RHEA:27449]
  1-hexadecanoyl-2-(9Z-octadecenoyl)-sn-glycero-3-phosphate + H2O = 1-hexadecanoyl-2-(9Z-octadecenoyl)-sn-glycerol + phosphate [RHEA:41255]
  a 1-acyl-sn-glycero-3-phosphate + H2O = a 1-acyl-sn-glycerol + phosphate [RHEA:33155]
Member: phosphatidate phosphatase (EC 3.1.3.4); diacylglycerol diphosphate phosphatase (EC 3.6.1.75); 2-lysophosphatidate phosphatase (EC 3.1.3.106). Genes: MONAX_5E031135 (A0A5E4ARJ0)
  a 1,2-diacyl-sn-glycero-3-phosphate + H2O = a 1,2-diacyl-sn-glycerol + phosphate [RHEA:27429]
  1,2-dihexadecanoyl-sn-glycero-3-phosphate + H2O = 1,2-dihexadecanoyl-sn-glycerol + phosphate [RHEA:43236]
  a monoacyl-sn-glycero-3-phosphate + H2O = a monoacylglycerol + phosphate [RHEA:46736]
  (9Z)-octadecenoyl-sn-glycero-3-phosphate + H2O = (9Z-octadecenoyl)-glycerol + phosphate [RHEA:50884]
  an N-acylsphing-4-enine 1-phosphate + H2O = an N-acylsphing-4-enine + phosphate [RHEA:33743]
  1,2-di-(9Z-octadecenoyl)-sn-glycero-3-phosphate + H2O = 1,2-di-(9Z-octadecenoyl)-sn-glycerol + phosphate [RHEA:43244]
  N-(9Z-octadecenoyl)-ethanolamine phosphate + H2O = N-(9Z-octadecenoyl) ethanolamine + phosphate [RHEA:62160]
  sphing-4-enine 1-phosphate + H2O = sphing-4-enine + phosphate [RHEA:27518]
  N-(octanoyl)-sphing-4-enine-1-phosphate + H2O = N-octanoylsphing-4-enine + phosphate [RHEA:62040]
  a 1,2-diacyl-sn-glycerol 3-diphosphate + H2O = a 1,2-diacyl-sn-glycero-3-phosphate + phosphate + H(+) [RHEA:27449]
  1-(9Z-octadecenoyl)-sn-glycero-3-phosphate + H2O = 1-(9Z-octadecenoyl)-sn-glycerol + phosphate [RHEA:39835]
  1-hexadecanoyl-2-(9Z-octadecenoyl)-sn-glycero-3-phosphate + H2O = 1-hexadecanoyl-2-(9Z-octadecenoyl)-sn-glycerol + phosphate [RHEA:41255]
  a 1-acyl-sn-glycero-3-phosphate + H2O = a 1-acyl-sn-glycerol + phosphate [RHEA:33155]
Member: phosphatidate phosphatase (EC 3.1.3.4); diacylglycerol diphosphate phosphatase (EC 3.6.1.75); 2-lysophosphatidate phosphatase (EC 3.1.3.106). Genes: MONAX_5E031135 (A0A5E4ANS3)
  a 1,2-diacyl-sn-glycero-3-phosphate + H2O = a 1,2-diacyl-sn-glycerol + phosphate [RHEA:27429]
  a monoacyl-sn-glycero-3-phosphate + H2O = a monoacylglycerol + phosphate [RHEA:46736]
  (9Z)-octadecenoyl-sn-glycero-3-phosphate + H2O = (9Z-octadecenoyl)-glycerol + phosphate [RHEA:50884]
  1,2-dihexadecanoyl-sn-glycero-3-phosphate + H2O = 1,2-dihexadecanoyl-sn-glycerol + phosphate [RHEA:43236]
  1,2-di-(9Z-octadecenoyl)-sn-glycero-3-phosphate + H2O = 1,2-di-(9Z-octadecenoyl)-sn-glycerol + phosphate [RHEA:43244]
  N-(octanoyl)-sphing-4-enine-1-phosphate + H2O = N-octanoylsphing-4-enine + phosphate [RHEA:62040]
  an N-acylsphing-4-enine 1-phosphate + H2O = an N-acylsphing-4-enine + phosphate [RHEA:33743]
  sphing-4-enine 1-phosphate + H2O = sphing-4-enine + phosphate [RHEA:27518]
  N-(9Z-octadecenoyl)-ethanolamine phosphate + H2O = N-(9Z-octadecenoyl) ethanolamine + phosphate [RHEA:62160]
  a 1,2-diacyl-sn-glycerol 3-diphosphate + H2O = a 1,2-diacyl-sn-glycero-3-phosphate + phosphate + H(+) [RHEA:27449]
  1-(9Z-octadecenoyl)-sn-glycero-3-phosphate + H2O = 1-(9Z-octadecenoyl)-sn-glycerol + phosphate [RHEA:39835]
  a 1-acyl-sn-glycero-3-phosphate + H2O = a 1-acyl-sn-glycerol + phosphate [RHEA:33155]
  1-hexadecanoyl-2-(9Z-octadecenoyl)-sn-glycero-3-phosphate + H2O = 1-hexadecanoyl-2-(9Z-octadecenoyl)-sn-glycerol + phosphate [RHEA:41255]
Other members. Genes: MONAX_5E030084 (A0A5E4CZU6)

Pathway: phospholipid metabolism (lipid metabolism) in Marmota monax.
